A KEGG organism pathway
Organism: Desulfitobacterium metallireducens (Prokaryotes > Bacteria > Clostridia > Desulfitobacterium)
Projected from a reference pathway through KEGG orthologs, so not all of it need apply to this organism.

Reactions
Propanoyl-CoA <=> Propenoyl-CoA. Electron-transferring flavoprotein + Propanoyl-CoA <=> Reduced electron-transferring flavoprotein + Propenoyl-CoA (R04432, EC 1.3.8.1). Catalysed by butyryl-CoA dehydrogenase: DESME_03270, DESME_06985.
beta-Alanine => Pantothenate. ATP + (R)-Pantoate + beta-Alanine <=> AMP + Diphosphate + Pantothenate (R02473, EC 6.3.2.1). Catalysed by pantoate--beta-alanine ligase: DESME_00420.
L-Aspartate => beta-Alanine. L-Aspartate <=> beta-Alanine + CO2 (R00489, EC 4.1.1.11). Catalysed by aspartate 1-decarboxylase: DESME_00425.
3-Aminopropanal => beta-Alanine. 3-Aminopropanal + NAD+ + H2O <=> beta-Alanine + NADH + H+ (R00904, EC 1.2.1.3). Catalysed by aldehyde dehydrogenase (NAD+): DESME_14670.
4-Aminobutyraldehyde => 4-Aminobutanoate. 4-Aminobutyraldehyde + NAD+ + H2O <=> 4-Aminobutanoate + NADH + H+ (R02549, EC 1.2.1.3). Catalysed by aldehyde dehydrogenase (NAD+): DESME_14670.

Name of this pathway: beta-Alanine metabolism - Desulfitobacterium metallireducens
KEGG pathway dmt00410
Class: Metabolism > Metabolism of other amino acids
